Organism: Brassica rapa
Source: PlantRegMap

Genes with the motif in their promoter (661):
LOC103844223, LOC103873128, LOC103827648, LOC103864903, LOC103834432, LOC103863300, LOC103864824, LOC103868226, LOC103861123, LOC103835800, LOC103834153, LOC103827552, LOC103861427, LOC103829710, LOC103871698, LOC103851248, LOC103830245, LOC103871895, LOC103849316, LOC103847769, LOC103863902, LOC103865432, LOC103863820, LOC103836003, LOC103830785,
LOC103851031, LOC103874116, LOC103847175, LOC103844628, LOC103836402, LOC103861730, LOC103828350, LOC103869624, LOC103839466, LOC103874200, LOC103839628, LOC103873048, LOC103840952, LOC103839370, LOC103836289, LOC103855050, LOC103844399, LOC103836096, LOC103828518, LOC103868908, LOC103866962, LOC103856037, LOC103868833, LOC103873009, LOC103849214,
LOC103872940, LOC103849632, LOC103854658, LOC103836867, LOC103863978, LOC103867918, LOC103849551, LOC103838783, LOC103853812, LOC103854009, LOC103866609, LOC103841869, LOC103842385, LOC103834201, LOC103869869, LOC103869231, LOC103828927, LOC103849667, LOC103845429, LOC103832724, LOC103871892, LOC103862483, LOC103845063, LOC103867601, LOC103874094,
LOC103845618, LOC103855806, LOC103838963, LOC103857398, LOC103871331, LOC103862606, LOC103834734, LOC103854374, LOC103843435, LOC103858499, LOC103849524, LOC103837918, LOC103852017, LOC103843258, LOC103830921, LOC103864519, LOC103838370, LOC103832651, LOC103830101, LOC103843269, LOC103875190, LOC103847739, LOC103854408, LOC103853794, LOC103862651,
LOC103868044, LOC103846401, LOC103844306, LOC103856955, LOC103875291, LOC103832851, LOC103868431, LOC103873741, LOC103859629, LOC103854425, LOC103840902, LOC103857911, LOC103854282, LOC103837072, LOC103860437, LOC103867881, LOC103852050, LOC103854562, LOC103839492, LOC103843852, LOC103870104, LOC103858803, LOC103848482, LOC103873974, LOC103839751,
LOC103836687, LOC103868361, LOC103842682, LOC103840120, LOC103832445, LOC103845480, LOC103844386, LOC103869202, LOC103830806, LOC103831547, LOC103846124, LOC103875309, LOC103858031, LOC103863871, LOC103837892, LOC103866547, LOC103872469, LOC103834606, LOC103859771, LOC103852223, LOC103833012, LOC103867731, LOC103857101, LOC103853024, LOC103837567,
LOC103873223, LOC103849724, LOC103834099, LOC103866105, LOC103845812, LOC103868435, LOC103871972, LOC103872906, LOC103843391, LOC103869244, LOC103850165, LOC103849126, LOC103859972, LOC103836231, LOC103863920, LOC103844915, LOC103851438, LOC103869985, LOC103843595, LOC103873739, LOC103867945, LOC103859254, LOC103843071, LOC103839491, LOC103850026,
LOC103853227, LOC103861844, LOC103846029, LOC103857073, LOC103851929, LOC103869959, TRNAL-UAA, LOC103859379, LOC103856956, LOC103858525, LOC103854171, LOC103839819, LOC103842561, LOC103828864, LOC103864390, LOC103875034, LOC103859409, LOC103832084, LOC103850803, LOC103830182, LOC103849967, LOC103867655, LOC103836157, LOC103862503, LOC103837884,
LOC103840114, LOC103864242, LOC103846844, LOC103843809, LOC103870857, LOC103867833, LOC103871569, LOC103853207, LOC103846197, LOC103834799, LOC103843118, LOC103872115, LOC103842140, LOC103846376, LOC103828883, LOC103853793, LOC103866946, LOC103856473, LOC103843971, LOC103835070, LOC103869868, LOC103853123, LOC103840041, LOC103842308, LOC103837581,
LOC103872169, LOC103875412, LOC103851281, LOC103830662, LOC103836794, LOC103863130, LOC103866534, LOC103852963, LOC103830861, LOC103868756, LOC103868834, LOC103860506, LOC103861031, LOC103871277, LOC103840367, LOC103846262, LOC103849153, LOC103850658, LOC103839863, LOC103858983, LOC103830217, LOC103856084, LOC103852645, LOC103831034, LOC103849623,
LOC103853253, LOC103867288, LOC103844409, LOC103853872, LOC103853149, LOC103845729, LOC103859315, LOC103829781, LOC103857710, LOC103861541, LOC103827660, LOC103852955, LOC103837815, LOC103854378, LOC103874969, LOC103837903, LOC103836097, LOC103874856, LOC103854502, LOC103855729, LOC103873593, LOC103839787, LOC103846327, LOC103833693, LOC103870856,
LOC103860349, LOC103841080, LOC103867905, LOC103830896, LOC103874970, LOC103846701, LOC103865327, LOC103870252, LOC103833583, LOC103863208, LOC103828817, LOC103854409, LOC103838824, LOC103847163, LOC103843981, LOC103871280, LOC103859790, LOC103869626, LOC103835176, LOC103856423, LOC103855070, LOC103848835, LOC103860995, LOC103871933, LOC103867504,
LOC103854564, LOC103859075, LOC103830680, LOC103849151, LOC103850852, LOC103830034, LOC103851410, LOC103865928, LOC103855051, LOC103838378, LOC103842381, LOC103842269, LOC103837276, LOC103842134, LOC103871678, LOC103853139, LOC103848548, LOC103875150, LOC103868198, LOC103853331, LOC103852715, LOC103831464, LOC103866462, LOC103850404, LOC103850718,
TRNAM-CAU, LOC103867697, LOC103857204, LOC103841681, LOC103862449, LOC103852569, LOC103865065, LOC103857679, LOC103867695, LOC103841081, LOC103836079, LOC103839128, LOC103839206, MIR5720, LOC103866403, LOC103848594, LOC103875236, LOC103858023, LOC103837190, LOC103830024, LOC103841153, LOC103873167, LOC103856538, LOC103851835, LOC103869028,
LOC103827749, LOC103840706, LOC103867516, LOC103860357, LOC103828317, LOC103829063, LOC103848774, LOC103844568, LOC103865046, LOC103829400, LOC103849351, LOC103861936, LOC103838988, LOC103865280, LOC103858161, LOC103834697, LOC103836849, LOC103843072, LOC103850111, LOC103871566, LOC103832835, LOC103831977, LOC103860626, LOC103836181, LOC103845523,
LOC103858288, LOC103837285, LOC103830839, LOC103865292, LOC103842533, LOC103872830, LOC103845262, LOC103872220, LOC103854972, LOC103857820, LOC103834656, LOC103871601, LOC103872119, LOC103845668, LOC103859085, LOC103835255, LOC103860994, LOC103845227, LOC103835801, LOC103838086, LOC103838095, LOC103832408, LOC103842687, LOC103838554, LOC103828373,
LOC103850357, LOC103846130, LOC103846847, LOC103838492, LOC103864671, LOC103860439, LOC103847158, LOC103854306, LOC103858282, LOC103835837, LOC103858828, LOC103842027, LOC103835284, LOC103832650, LOC103845537, LOC103851749, LOC103873578, LOC103855094, LOC103852482, LOC103831868, LOC103861342, LOC103862002, LOC103847165, LOC103860855, LOC103870064,
LOC103849673, LOC103846123, LOC103827635, LOC103851214, LOC103841589, LOC103854897, LOC103855556, LOC103858790, LOC103830805, TRNAP-CGG, LOC103829128, LOC103861271, LOC103873667, LOC103835877, LOC103858555, LOC103827847, LOC103852368, LOC103861951, LOC103863958, LOC103861276, LOC103846013, LOC103844952, LOC103830274, LOC103852124, LOC103835925,
LOC103869735, LOC103845583, LOC103830683, LOC103862190, LOC103842123, LOC103861804, LOC103841151, LOC103850128, LOC103836290, LOC103873765, LOC103857713, LOC103843288, LOC103852367, LOC103837466, LOC103836667, LOC103856472, LOC103846556, LOC103848593, LOC103834999, LOC103871992, LOC103837351, LOC103849936, LOC103853467, LOC103843287, LOC103861799,
LOC103830650, LOC103874153, TRNAN-GUU, LOC103829405, LOC103868245, LOC103857703, LOC103832754, LOC103831593, TRNAF-GAA, LOC103870894, LOC103869328, LOC103862510, LOC103833968, LOC103872774, LOC103844798, LOC103846439, LOC103841792, LOC103855216, LOC103858384, LOC103870474, LOC103871896, LOC103871498, LOC103832358, LOC103870985, LOC103843979,
LOC103842990, LOC103861525, LOC103852750, LOC103828273, LOC103873759, LOC103864286, LOC103866844, LOC103864521, LOC103851510, LOC103831285, LOC103829439, LOC103854815, LOC103862693, LOC103850284, LOC103834070, LOC103852729, LOC103834776, LOC103851491, LOC103847911, LOC103828480, LOC103841271, LOC103867359, LOC103844180, LOC103848825, LOC103849311,
LOC103861606, LOC103852437, LOC103845121, LOC103862145, LOC103831075, LOC103862453, LOC103844813, LOC103856164, LOC103851830, LOC103871564, LOC103848190, LOC103837409, LOC103872120, LOC103846328, LOC103839764, LOC103865299, LOC103829064, TRNAL-AAG, LOC103837509, LOC103869653, LOC103854783, LOC103854187, LOC103854822, LOC103841105, LOC103835132,
LOC103843252, LOC103859723, LOC103851237, LOC103872165, LOC103845592, LOC103836959, LOC103861056, LOC103837063, LOC103869727, LOC103870533, LOC103864530, LOC103835324, LOC103840331, LOC103841864, LOC103862099, LOC103871728, LOC103843522, LOC103831643, LOC103871475, LOC103841499, LOC103864560, LOC103832249, LOC103850004, LOC103869527, LOC103834540,
LOC103867788, LOC103847071, LOC103833703, LOC103870413, LOC103872907, LOC103871831, LOC103867654, LOC103828027, LOC103839120, LOC103870535, LOC103846520, LOC103839810, LOC103873701, LOC103837511, LOC103852844, LOC103837212, LOC103842420, LOC103864493, LOC103849104, LOC103840755, LOC103861055, LOC103843741, LOC103862083, LOC103865428, LOC103854302,
LOC103847652, LOC103844683, LOC103848515, LOC103851098, LOC103838805, LOC103846413, LOC103855693, LOC103840872, LOC103854432, LOC103866937, LOC103865885, LOC103867058, LOC103872019, LOC103861780, LOC103870893, LOC103840933, LOC103869979, LOC103842215, LOC103851203, LOC103851922, LOC103847299, LOC103832924, LOC103853670, LOC103836187, LOC103868779,
LOC103828443, LOC103834098, LOC103859899, LOC103869753, LOC103868496, LOC103858127, LOC103862248, LOC103873821, LOC103859575, LOC103844910, LOC103847899, LOC103874212, LOC103840758, LOC103829347, TRNAI-AAU, LOC103836173, LOC103872262, LOC103833718, LOC103864962, LOC103834560, LOC103869966, TRNAG-GCC, LOC103831840, LOC103850199, LOC103840794,
LOC103849684, LOC103852369, LOC103847998, LOC103847734, LOC103833307, LOC103835829, LOC103846619, LOC103865246, LOC103872121, LOC103839953, LOC103830464

Regulon: LOC103847402 targets
